Starch and sucrose metabolism in Pseudoramibacter alactolyticus ATCC 23263
Subsystem of AGORA2 Pseudoramibacter alactolyticus ATCC 23263, a genome-scale metabolic model of Pseudoramibacter alactolyticus ATCC 23263, version 2.01. It holds 11 reactions and 5 genes.
Reactions are grouped by the subsystem they have in other AGORA2 strains.

1. Amylomaltase (maltotriose) (AMALT1), EC 2.4.1.25
   Maltose + maltotriose → D-glucose + Maltotetraose  (cytoplasm)
   Genes: g.3589.peg.561

2. Amylomaltase (maltotetraose) (AMALT2), EC 2.4.1.25
   Maltose + Maltotetraose → D-glucose + maltopentaose  (cytoplasm)
   Genes: g.3589.peg.561

3. Amylomaltase (maltopentaose) (AMALT3), EC 2.4.1.25
   Maltose + maltopentaose → D-glucose + Maltohexaose  (cytoplasm)
   Genes: g.3589.peg.561

4. Amylomaltase (maltohexaose) (AMALT4), EC 2.4.1.25
   Maltose + Maltohexaose → D-glucose + maltoheptaose  (cytoplasm)
   Genes: g.3589.peg.561

5. 1,4-beta-D-Glucan glucohydrolase (BGLA), EC 3.2.1.21
   cellobiose + H2O → 2 D-glucose  (cytoplasm)

6. beta-fructofuranosidase (FFSD), EC 3.2.1.26
   H2O + Sucrose 6-phosphate → D-Fructose + D-Glucose 6-phosphate  (cytoplasm)

7. glycogen synthase (ADPGlc) (GLCS1), EC 2.4.1.21
   ADP alpha-D-glucoside(2-) → ADP + Glycogen + H+  (cytoplasm)
   Genes: g.3589.peg.1547

8. glycogen phosphorylase (GLCP)
   Glycogen + phosphate → D-Glucose 1-phosphate  (cytoplasm)
   Genes: g.3589.peg.1111

9. 3 phospho D glyceroyl phosphate alpha D glucose 1 phosphate 6 phosphotransferase (G16BPS)
   3-Phospho-D-glyceroyl phosphate + D-Glucose 1-phosphate ⇌ 3-Phospho-D-glycerate + Alpha-D-Glucose 1,6-bisphosphate  (cytoplasm)
   Genes: g.3589.peg.1784

10. maltose-6-phosphate hydrolase (MALT6PH), EC 3.2.1.122
   H2O + Maltose 6-phosphate → D-Glucose 6-phosphate + D-glucose  (cytoplasm)

11. maltose O-acetyltransferase (MALTATr), EC 2.3.1.79
   Acetyl-CoA + Maltose ⇌ Acetyl-maltose + CoA  (cytoplasm)
   Genes: g.3589.peg.2400

Genes: g.3589.peg.561, g.3589.peg.1784, g.3589.peg.1111, g.3589.peg.1547, g.3589.peg.2400